# Exopolysaccharide biosynthesis - Pseudoduganella chitinolytica
KEGG pathway tct00543
Organism: Pseudoduganella chitinolytica (Prokaryotes > Bacteria > Betaproteobacteria > Pseudoduganella)
Derived from the reference map by orthology, which does not show that the pathway is active here.
Class: Metabolism > Glycan biosynthesis and metabolism

Extracellular polysaccharides or exopolysaccharides (EPS) are diverse macromolecules synthesized by microorganisms and secreted into the surrounding environment. Major parts of biofilms for bacterial communities are formed by exopolysaccharides, such as colonic acid, alginate, Psl polysaccharide, poly-N-acetyl-glucosamine and vibrio polysaccharide. Other examples of EPSs include amylovoran and stewartan in plant-pathogenic bacteria, as well as industrially used xanthan.

Genes:
- PX653_13370: MBOAT family protein [K19294]
- PX653_04230: serine acetyltransferase [K00640; EC 2.3.1.30]
- cysE (PX653_10530): serine O-acetyltransferase [K00640; EC 2.3.1.30]
- cysE (PX653_26555): serine O-acetyltransferase [K00640; EC 2.3.1.30]
- PX653_20525: glycosyltransferase family 2 protein [K16562; EC 2.4.-.-]
